# RNA biosynthesis > transcriptional regulation > AHL transcription factor superfamily > clade-A transcription factor (AHL)

Organism: Ceratophyllum demersum
Source: MapMan bin assignment (PLAZA 5.0)

Genes assigned to this bin (17):
- CDE04G1350
- CDE06G0349
- CDE06G1533
- CDE04G0410
- CDE07G0098
- CDE02G2411
- CDE11G0658
- CDE12G0600
- CDE04G1195
- CDE11G0081
- CDE02G3997
- CDE07G1148
- CDE04G2985
- CDE07G0716
- CDE03G0340
- CDE02G0378
- CDE12G0596

Identifier: 15.5.8.1
Parent bin: RNA biosynthesis > transcriptional regulation > AHL transcription factor superfamily
